# Proteasome - Phaenicophaeus curvirostris (chestnut-breasted malkoha)
KEGG pathway pcur03050
Organism: Phaenicophaeus curvirostris (chestnut-breasted malkoha) (Eukaryotes > Animals > Birds > other Neoaves)
Derived from the reference map by orthology, which does not show that the pathway is active here.
Only part of this genome's gene assignments is listed here.
Class: Genetic Information Processing > Folding, sorting and degradation

Genes:
* PSMA1 (138721045): 20S proteasome subunit alpha 6 [K02725; EC 3.4.25.1]
* PSMA2 (138722042): 20S proteasome subunit alpha 2 [K02726; EC 3.4.25.1]
* PSMA3 (138720567): 20S proteasome subunit alpha 7 [K02727; EC 3.4.25.1]
* PSMA4 (138725741): 20S proteasome subunit alpha 3 [K02728; EC 3.4.25.1]
* PSMA5 (138730522): 20S proteasome subunit alpha 5 [K02729; EC 3.4.25.1]
* PSMA6 (138721397): 20S proteasome subunit alpha 1 [K02730; EC 3.4.25.1]
* PSMA7 (138728570): 20S proteasome subunit alpha 4 [K02731; EC 3.4.25.1]
* PSMB1 (138718099): 20S proteasome subunit beta 6 [K02732; EC 3.4.25.1]
* PSMB2 (138730319): 20S proteasome subunit beta 4 [K02734; EC 3.4.25.1]
* PSMB3 (138731356): 20S proteasome subunit beta 3 [K02735; EC 3.4.25.1]
* PSMD2 (138724680): 26S proteasome regulatory subunit N1 [K03028]
* PSMD14 (138722723): 26S proteasome regulatory subunit N11 [K03030]
* PSMD3 (138731164): 26S proteasome regulatory subunit N3 [K03033]
* PSMD12 (138728797): 26S proteasome regulatory subunit N5 [K03035]
* PSMD11 (138731294): 26S proteasome regulatory subunit N6 [K03036]
* PSMD6 (138725254): 26S proteasome regulatory subunit N7 [K03037]
* PSMD13 (138720804): 26S proteasome regulatory subunit N9 [K03039]
* PSMC6 (138720552): 26S proteasome regulatory subunit T4 [K03064]
* PSMC3 (138721222): 26S proteasome regulatory subunit T5 [K03065]
* IFNG (138716599): interferon gamma [K04687]
* ADRM1 (138728651): 26S proteasome regulatory subunit N13 [K06691]
* PSME3 (138731388): proteasome activator subunit 3 (PA28 gamma) [K06698]
* PSME4 (138717046): proteasome activator subunit 4 [K06699]
* PSMF1 (138728315): proteasome inhibitor subunit 1 (PI31) [K06700]
* POMP (138734863): proteasome maturation protein [K11599]
